Thymidylate biosynthesis in Desulfurococcaceae archaeon MEX13E-LK6-19

Genome GCA_029637525.1 (Crenarchaeota); 4 of 7 orthologous groups present.

- NrdD, Anaerobic ribonucleoside-triphosphate reductase (COG1328; EC 1.1.98.6): J4526_05265 (WFO76240.1, 656 aa)
  a ribonucleoside 5'-triphosphate + formate + H(+) = a 2'-deoxyribonucleoside 5'-triphosphate + CO2 + H2O
- Dcd, dCTP deaminase (COG0717; EC 3.5.4.13): J4526_05285 (WFO76243.1, 178 aa), J4526_08510 (WFO75100.1, 155 aa)
  dCTP + H2O + H(+) = dUTP + NH4(+)
- ThyX, Thymidylate synthase, FAD-dependent (COG1351; EC 2.1.1.148): J4526_05280 (WFO76242.1, 327 aa)
  dUMP + (6R)-5,10-methylene-5,6,7,8-tetrahydrofolate + NADPH + H(+) = dTMP + (6S)-5,6,7,8-tetrahydrofolate + NADP(+)
- Tmk, Thymidylate kinase (COG0125; EC 2.7.4.9): J4526_03490 (WFO75926.1, 202 aa), J4526_03815 (WFO75983.1, 207 aa)
  dTMP + ATP = dTDP + ADP
Not found in this genome: Dut (COG0756), Dut2 (COG4508), ThyA (COG0207)
